Folate biosynthesis - Desulfovibrio fairfieldensis
KEGG pathway dfi00790
Organism: Desulfovibrio fairfieldensis (Prokaryotes > Bacteria > Thermodesulfobacteriota > Desulfovibrio)
Derived from the reference map by orthology, which does not show that the pathway is active here.
Class: Metabolism > Metabolism of cofactors and vitamins

PreQ1 biosynthesis, GTP => 7-Aminomethyl-7-deazaguanine (module M00988, partly present)
(1) GTP => Formamidopyrimidine nucleoside triphosphate. GTP + H2O <=> Formamidopyrimidine nucleoside triphosphate (R00428, EC 3.5.4.16). Catalysed by GTP cyclohydrolase IB: AXF13_01840.
(2) Formamidopyrimidine nucleoside triphosphate => 2,5-Diaminopyrimidine nucleoside triphosphate. Formamidopyrimidine nucleoside triphosphate + H2O <=> 2,5-Diaminopyrimidine nucleoside triphosphate + Formate (R05046, EC 3.5.4.16). Catalysed by GTP cyclohydrolase IB: AXF13_01840.
(3) 2,5-Diaminopyrimidine nucleoside triphosphate <=> 2,5-Diamino-6-(5'-triphosphoryl-3',4'-trihydroxy-2'-oxopentyl)-amino-4-oxopyrimidine (R05048, EC 3.5.4.16). Catalysed by GTP cyclohydrolase IB: AXF13_01840.
(4) 2,5-Diamino-6-(5'-triphosphoryl-3',4'-trihydroxy-2'-oxopentyl)-amino-4-oxopyrimidine => 7,8-Dihydroneopterin 3'-triphosphate. 7,8-Dihydroneopterin 3'-triphosphate + H2O <=> 2,5-Diamino-6-(5'-triphosphoryl-3',4'-trihydroxy-2'-oxopentyl)-amino-4-oxopyrimidine (R04639, EC 3.5.4.16). Catalysed by GTP cyclohydrolase IB: AXF13_01840.
(5) 7,8-Dihydroneopterin 3'-triphosphate => 6-Carboxy-5,6,7,8-tetrahydropterin. 7,8-Dihydroneopterin 3'-triphosphate + H2O <=> 6-Carboxy-5,6,7,8-tetrahydropterin + Acetaldehyde + Triphosphate (R09959, EC 4.1.2.50). Catalysed by 6-pyruvoyltetrahydropterin/6-carboxytetrahydropterin synthase: AXF13_03180.
(6) 6-Carboxy-5,6,7,8-tetrahydropterin => 7-Carboxy-7-carbaguanine. Reaction R10002. No gene is listed for this step.
(7) 7-Carboxy-7-carbaguanine => 7-Cyano-7-carbaguanine. 2 ATP + Ammonia + 7-Carboxy-7-carbaguanine <=> 2 AMP + 2 Diphosphate + 7-Cyano-7-carbaguanine (R09978, EC 6.3.4.20). Catalysed by 7-cyano-7-deazaguanine synthase: AXF13_07510.
(8) 7-Cyano-7-carbaguanine => 7-Aminomethyl-7-carbaguanine. 7-Aminomethyl-7-carbaguanine + 2 NADP+ <=> 7-Cyano-7-carbaguanine + 2 NADPH + 2 H+ (R07605, EC 1.7.1.13). Catalysed by 7-cyano-7-deazaguanine reductase: AXF13_10115.

Molybdenum cofactor biosynthesis, GTP => molybdenum cofactor (module M00880, partly present)
(1) GTP => (8S)-3',8-Cyclo-7,8-dihydroguanosine 5'-triphosphate. GTP + S-Adenosyl-L-methionine + Reduced acceptor <=> (8S)-3',8-Cyclo-7,8-dihydroguanosine 5'-triphosphate + 5'-Deoxyadenosine + L-Methionine + Acceptor (R09394, EC 4.1.99.22). Catalysed by GTP 3',8-cyclase: AXF13_03300, AXF13_13980.
(2) (8S)-3',8-Cyclo-7,8-dihydroguanosine 5'-triphosphate => Precursor Z. (8S)-3',8-Cyclo-7,8-dihydroguanosine 5'-triphosphate + H2O <=> Precursor Z + Diphosphate (R11372, EC 4.6.1.17). Catalysed by cyclic pyranopterin monophosphate synthase: AXF13_00410.
(3) Precursor Z => Molybdopterin. Reaction R09395. No gene is listed for this step.
(4) Molybdopterin => Adenylated molybdopterin. ATP + Molybdopterin <=> Diphosphate + Adenylated molybdopterin (R09726, EC 2.7.7.75). Catalysed by molybdopterin adenylyltransferase: AXF13_10120.
(5) Adenylated molybdopterin => Molybdoenzyme molybdenum cofactor. Adenylated molybdopterin + Molybdate <=> Molybdoenzyme molybdenum cofactor + AMP + H2O (R09735, EC 2.10.1.1). Catalysed by molybdopterin molybdotransferase: AXF13_02495, AXF13_11695.

Further reactions
6-(Hydroxymethyl)-7,8-dihydropterin => 6-Hydroxymethyl-7,8-dihydropterin diphosphate. ATP + 6-(Hydroxymethyl)-7,8-dihydropterin <=> AMP + 6-Hydroxymethyl-7,8-dihydropterin diphosphate (R03503, EC 2.7.6.3). Catalysed by 2-amino-4-hydroxy-6-hydroxymethyldihydropteridine diphosphokinase: AXF13_06360.
6-(Hydroxymethyl)-7,8-dihydropterin => Dihydropteroate. 6-(Hydroxymethyl)-7,8-dihydropterin + 4-Aminobenzoate <=> Dihydropteroate + H2O (R03066, EC 2.5.1.15). Catalysed by dihydropteroate synthase: AXF13_09545.
6-Hydroxymethyl-7,8-dihydropterin diphosphate => Dihydropteroate. 6-Hydroxymethyl-7,8-dihydropterin diphosphate + 4-Aminobenzoate <=> Diphosphate + Dihydropteroate (R03067, EC 2.5.1.15). Catalysed by dihydropteroate synthase: AXF13_09545.
Dihydropteroate => Dihydrofolate. ATP + Dihydropteroate + L-Glutamate <=> ADP + Orthophosphate + Dihydrofolate (R02237, EC 6.3.2.12, 6.3.2.17). Catalysed by dihydrofolate synthase / folylpolyglutamate synthase: AXF13_09360.
GTP => 2,5-Diamino-6-(5-phospho-D-ribosylamino)pyrimidin-4(3H)-one. GTP + 4 H2O <=> Formate + 2,5-Diamino-6-(5-phospho-D-ribosylamino)pyrimidin-4(3H)-one + 2 Orthophosphate (R00425, EC 3.5.4.25). Catalysed by 3,4-dihydroxy 2-butanone 4-phosphate synthase / GTP cyclohydrolase II: AXF13_11210.
7,8-Dihydroneopterin 3'-triphosphate => 6-Pyruvoyltetrahydropterin. 7,8-Dihydroneopterin 3'-triphosphate <=> 6-Pyruvoyltetrahydropterin + Triphosphate (R04286, EC 4.2.3.12). Catalysed by 6-pyruvoyltetrahydropterin/6-carboxytetrahydropterin synthase: AXF13_03180.
Tetrahydrofolate <=> THF-L-glutamate. ATP + Tetrahydrofolate + L-Glutamate <=> ADP + Orthophosphate + THF-L-glutamate (R00942, EC 6.3.2.17). Catalysed by dihydrofolate synthase / folylpolyglutamate synthase: AXF13_09360.
Molybdoenzyme molybdenum cofactor => Guanylyl molybdenum cofactor. Molybdoenzyme molybdenum cofactor + GTP <=> Guanylyl molybdenum cofactor + Diphosphate (R11581, EC 2.7.7.77). Catalysed by molybdenum cofactor guanylyltransferase: AXF13_07015.
THF-polyglutamate <=> THF-polyglutamate. ATP + THF-polyglutamate(n) + L-Glutamate <=> ADP + Orthophosphate + THF-polyglutamate(n+1) (R04241, EC 6.3.2.17). Catalysed by dihydrofolate synthase / folylpolyglutamate synthase: AXF13_09360.
